Nutrient uptake > nitrogen assimilation > aspartate aminotransferase
Lactuca sativa, MapMan bin assignment (PLAZA 5.0)

Identifier: 25.1.6
Parent bin: Nutrient uptake > nitrogen assimilation

Genes assigned to this bin (4):
- Lsat_1_v5_gn_4_26660
- Lsat_1_v5_gn_5_103541
- Lsat_1_v5_gn_5_33281
- Lsat_1_v5_gn_6_18741
